One subsystem of EMBL GEMs Halobacillus mangrovi KTB 131, a genome-scale metabolic model of Halobacillus mangrovi KTB 131: 4 reactions and 8 genes.
The model file names no subsystems; reactions are grouped by the subsystem or pathway that their identifiers have in BiGG, VMH, KEGG or MetaCyc, so a group may be only a fragment of its pathway.

reaction | equation | compartment | EC | gene rule | PMID
Glycolate oxidase | Glycolate + O2 -> Glyoxylate + Hydrogen peroxide | cytosol | 1.1.3.15 | WP_085028944.1 or (WP_085028943.1 and WP_085030998.1 and WP_085030999.1) | -
Glyoxylate oxidase | Glyoxylate + H2O + NAD+ -> 2 H+ + NADH + Oxalate | cytosol | - | WP_085027862.1 or WP_085031395.1 | -
Serine-glyoxilate aminotransferase | Glyoxylate + L-Serine <-> Glycine + Hydroxypyruvate | cytosol | 2.6.1.45 | WP_085027186.1 | -
Glycine oxidase | Glycine + H2O + O2 -> Glyoxylate + Hydrogen peroxide + Ammonium | cytosol | 1.4.3.19, 1.4.3.3 | WP_085031184.1 | -

Genes: WP_085027862.1, WP_085031395.1, WP_085028944.1, WP_085028943.1, WP_085030998.1, WP_085030999.1, WP_085031184.1, WP_085027186.1

Subsystem: Glyoxylate and dicarboxylate metabolism